Organism: Medicago truncatula
Source: MtruncatulaCyc table of 20230103 (computationally predicted pathway/genome database)

Reaction steps:
1. H+ + (-)-medicarpin + NADPH => (-)-vestitol + NADP+ (EC 1.3.1.-)
   no enzyme is linked to this step in the database
2. S-adenosyl-L-methionine + (-)-vestitol => H+ + (-)-sativan + S-adenosyl-L-homocysteine (EC 2.1.1.-)
   no enzyme is linked to this step in the database

This is the pathway vestitol and sativan biosynthesis

Identifier: PWY-5729
Pathway class: Isoflavonoid Biosynthesis
Linked pathways: (-)-medicarpin -> (-)-medicarpin biosynthesis
Expected taxonomic range: Embryophyta
Expected taxonomic range: Embryophyta
References: PMID 16996502, 10066819, 17001495

Summary (from the reference record of this pathway):
Sativan is an isoflavan derived from medicarpin, a pterocarpan plant defense compound found in a number of leguminous plants including Medicago sativa, and several species from the genus Trigonella. Medicarpin, sativan, and vestitol, an isoflavan intermediate in the sativan biosynthetic pathway, have all been classified as phytoalexins that are up-regulated by fungal attacks or other stresses. All three exhibit anti-fungal properties, with both vestitol and sativan inhibiting H. carbonum mycelial growth slightly better than medicarpin. Vestitol was also identified as a major feeding deterrent for Costelytra zealandica larvae in Lotus pedunculatus. The specific reactions involved in generating sativan and its isoflavan precursor, vestitol, have remained uncharacterized for some time even though a hypothetical pathway connecting them was proposed many years ago. Labeling studies confirmed that both of these isoflavans could be produced from medicarpin in Medicago sativa. But, the first enzyme in this pathway, pterocarpan reductase (PTR), was only recently characterized in Lotus corniculatus var. japonicus (L.japonicus). Although some early studies were not able to find any evidence of medicarpin within the family Loteae, (-)-vestitol, the biologically relevant enantiomer, was produced by recombinant purified PTR protein [PMID 16996502]. Interestingly, the genes encoding this enzyme were found by sequence similarity to phenylcoumaran benzylic ester reductase (PCBER) from Populus trichocarpa (AJ005803) based on the recognition that the cleavage of the dihydrofuran ring of medicarpin resembles the cleavage of a comparable ring in lignan [PMID 16996502] catalyzed by PCBER [PMID 10066819]. There is evidence for the reverse reaction, and labeled forms of vestitol can also be converted into medicarpin in M. sativa. However, preliminary evidence suggests that a different enzyme might perform this function since this activity was not observed in recombinant L. japonicus PTR protein [PMID 16996502]. The next hypothesized step in sativan biosynthesis requires the activity of a 2'-O-methyltransferase to directly convert vestitol to sativan. To date, a few type I O-methyltransferases (IOMTs) isolated from Medicago truncatula act on vestitol in vitro. However, they appear to prefer to methylate at the 4'-position and 7-position, and there is no conclusive proof that they can methylate at the 2'-position of vestitol [PMID 17001495]. Consequently, additional work may be needed to identify the enzymes that perform this task in vivo. There is clear evidence that vestitol and sativan levels rise in response to specific biological insults, such as Helminthosporium turcicum Pass. inoculation of Lotus corniculatus and application of an elicitor from the non-pathogenic Verticillium albo-atrum to Medicago sativa. Several enzymes that act upstream of medicarpin show increased activity in response to biotic stress [PMID 16667295, 11164575], which could explain the elevated levels of these defensive isoflavan compounds. But, direct regulation of enzymes downstream of medicarpin could also contribute. One of the IOMTs from M.truncatula that might possibly convert vestitol to sativan, MtIOMT5, is transcriptionally up-regulated following treatment with the fungal leaf spot pathogen Phoma medicaginis [PMID 17001495] but further work will be required to characterize the expression and activity patterns of PTR proteins.
